UMP biosynthesis via de novo pathway in Rhizobium etli CFN 42

Class: Pyrimidine metabolism. Proteins placed by automatic annotation (unreviewed entries).

Sub-pathway: (S)-dihydroorotate from bicarbonate
Step 1 of 3: carbamoyl-phosphate synthase (glutamine-hydrolyzing) (EC 6.3.5.5); glutaminase (EC 3.5.1.2). Genes: carA (RHE_CH02957, Q2K612)
  hydrogencarbonate + L-glutamine + 2 ATP + H2O = carbamoyl phosphate + L-glutamate + 2 ADP + phosphate + 2 H(+) [RHEA:18633]
  L-glutamine + H2O = L-glutamate + NH4(+) [RHEA:15889]
Step 1 of 3: carbamoyl-phosphate synthase (glutamine-hydrolyzing) (EC 6.3.5.5); carbamoyl-phosphate synthase (ammonia) (EC 6.3.4.16). Genes: carB (RHE_CH02966, Q2K603)
  hydrogencarbonate + L-glutamine + 2 ATP + H2O = carbamoyl phosphate + L-glutamate + 2 ADP + phosphate + 2 H(+) [RHEA:18633]
  hydrogencarbonate + NH4(+) + 2 ATP = carbamoyl phosphate + 2 ADP + phosphate + 2 H(+) [RHEA:18029]
